Pathway: Phenylalanine, tyrosine and tryptophan biosynthesis - Caproicibacter fermentans
KEGG pathway cfem00400
Organism: Caproicibacter fermentans (Prokaryotes > Bacteria > Clostridia > Caproicibacter)
Genes are placed on KEGG's reference pathway by orthology. The organism may not use every step.
Class: Metabolism > Amino acid metabolism

Tryptophan biosynthesis, chorismate => tryptophan (module M00023, partly present):
Step 1: Chorismate => Anthranilate. Chorismate + Ammonia <=> Anthranilate + Pyruvate + H2O (R00985, EC 4.1.3.27). Catalysed by anthranilate synthase component I: trpE (HCR03_00485); anthranilate synthase/phosphoribosyltransferase: HCR03_00490. Alternatively: Chorismate + L-Glutamine <=> Anthranilate + Pyruvate + L-Glutamate (R00986, EC 4.1.3.27). Catalysed by anthranilate synthase component I: trpE; anthranilate synthase/phosphoribosyltransferase: HCR03_00490.
Step 2: Anthranilate <=> N-(5-Phospho-D-ribosyl)anthranilate. N-(5-Phospho-D-ribosyl)anthranilate + Diphosphate <=> Anthranilate + 5-Phospho-alpha-D-ribose 1-diphosphate (R01073, EC 2.4.2.18). Catalysed by anthranilate synthase/phosphoribosyltransferase: HCR03_00490.
Step 3: N-(5-Phospho-D-ribosyl)anthranilate <=> 1-(2-Carboxyphenylamino)-1-deoxy-D-ribulose 5-phosphate (R03509, EC 5.3.1.24). Catalysed by phosphoribosylanthranilate isomerase: HCR03_00500.
Step 4: 1-(2-Carboxyphenylamino)-1-deoxy-D-ribulose 5-phosphate <=> Indoleglycerol phosphate. 1-(2-Carboxyphenylamino)-1-deoxy-D-ribulose 5-phosphate <=> Indoleglycerol phosphate + CO2 + H2O (R03508, EC 4.1.1.48). Catalysed by indole-3-glycerol phosphate synthase: trpC (HCR03_00495).
Step 5: Indoleglycerol phosphate <=> L-Tryptophan. L-Serine + Indoleglycerol phosphate <=> L-Tryptophan + D-Glyceraldehyde 3-phosphate + H2O (R02722, EC 4.2.1.20). Catalysed by tryptophan synthase alpha chain: HCR03_00510.

Shikimate pathway, phosphoenolpyruvate + erythrose-4P => chorismate (module M00022, partly present):
Step 1: Phosphoenolpyruvate + D-Erythrose 4-phosphate => 2-Dehydro-3-deoxy-D-arabino-heptonate 7-phosphate. Phosphoenolpyruvate + D-Erythrose 4-phosphate + H2O <=> 2-Dehydro-3-deoxy-D-arabino-heptonate 7-phosphate + Orthophosphate (R01826, EC 2.5.1.54). Catalysed by 3-deoxy-7-phosphoheptulonate synthase: aroF (HCR03_10500), aroF (HCR03_12395).
Step 2: 2-Dehydro-3-deoxy-D-arabino-heptonate 7-phosphate => 3-Dehydroquinate. 2-Dehydro-3-deoxy-D-arabino-heptonate 7-phosphate <=> 3-Dehydroquinate + Orthophosphate (R03083, EC 4.2.3.4). Catalysed by 3-dehydroquinate synthase: aroB (HCR03_10510).
Step 3: 3-Dehydroquinate <=> 3-Dehydroshikimate. 3-Dehydroquinate <=> 3-Dehydroshikimate + H2O (R03084, EC 4.2.1.10). Catalysed by 3-dehydroquinate dehydratase II: aroQ (HCR03_01620).
Step 4: 3-Dehydroshikimate <=> Shikimate. Reaction R02413. No gene is listed for this step.
Step 5: Shikimate => Shikimate 3-phosphate. Reaction R02412. No gene is listed for this step.
Step 6: Shikimate 3-phosphate <=> 5-O-(1-Carboxyvinyl)-3-phosphoshikimate. Phosphoenolpyruvate + Shikimate 3-phosphate <=> Orthophosphate + 5-O-(1-Carboxyvinyl)-3-phosphoshikimate (R03460, EC 2.5.1.19). Catalysed by 3-phosphoshikimate 1-carboxyvinyltransferase: aroA (HCR03_10515).
Step 7: 5-O-(1-Carboxyvinyl)-3-phosphoshikimate => Chorismate. 5-O-(1-Carboxyvinyl)-3-phosphoshikimate <=> Chorismate + Orthophosphate (R01714, EC 4.2.3.5). Catalysed by chorismate synthase: aroC (HCR03_10520).

Tyrosine biosynthesis, chorismate => HPP => tyrosine (module M00025, partly present):
Step 1: Chorismate <=> Prephenate (R01715, EC 5.4.99.5). Catalysed by chorismate mutase / prephenate dehydratase: pheA (HCR03_10525).
Step 2: Prephenate <=> 3-(4-Hydroxyphenyl)pyruvate. Prephenate + NAD+ <=> 3-(4-Hydroxyphenyl)pyruvate + CO2 + NADH + H+ (R01728, EC 1.3.1.12). Catalysed by prephenate dehydrogenase: HCR03_10505.
Step 3: 3-(4-Hydroxyphenyl)pyruvate <=> L-Tyrosine. L-Tyrosine + 2-Oxoglutarate <=> 3-(4-Hydroxyphenyl)pyruvate + L-Glutamate (R00734, EC 2.6.1.9). Catalysed by histidinol-phosphate aminotransferase: hisC (HCR03_02255).

Further reactions:
* Prephenate => Phenylpyruvate. Prephenate <=> Phenylpyruvate + H2O + CO2 (R01373, EC 4.2.1.51). Catalysed by chorismate mutase / prephenate dehydratase: pheA.
* Phenylpyruvate <=> L-Phenylalanine. L-Phenylalanine + 2-Oxoglutarate <=> Phenylpyruvate + L-Glutamate (R00694, EC 2.6.1.9). Catalysed by histidinol-phosphate aminotransferase: hisC.
* L-Arogenate => L-Phenylalanine. L-Arogenate <=> L-Phenylalanine + H2O + CO2 (R00691, EC 4.2.1.51). Catalysed by chorismate mutase / prephenate dehydratase: pheA.
* Indoleglycerol phosphate <=> Indole. Indoleglycerol phosphate <=> Indole + D-Glyceraldehyde 3-phosphate (R02340, EC 4.2.1.20). Catalysed by tryptophan synthase alpha chain: HCR03_00510.
* Indole => L-Tryptophan. L-Serine + Indole <=> L-Tryptophan + H2O (R00674, EC 4.2.1.20). Catalysed by tryptophan synthase alpha chain: HCR03_00510.

Compounds on the reference map, across all species:
Phosphoenolpyruvate; L-Tryptophan; L-Phenylalanine; L-Tyrosine; Anthranilate; 5-Phospho-alpha-D-ribose 1-diphosphate; Phenylpyruvate; 3,4-Dihydroxybenzoate; Chorismate; Prephenate; D-Erythrose 4-phosphate; Quinate; D-Fructose 1,6-bisphosphate; L-Aspartate 4-semialdehyde; Indole; Shikimate; 3-Hydroxybenzoate; L-Arogenate; 3-Dehydroquinate; D-Fructose 1-phosphate; 3-(4-Hydroxyphenyl)pyruvate; 5-O-(1-Carboxyvinyl)-3-phosphoshikimate; 1-(2-Carboxyphenylamino)-1-deoxy-D-ribulose 5-phosphate; 3-Dehydroshikimate; Shikimate 3-phosphate; Indoleglycerol phosphate; N-(5-Phospho-D-ribosyl)anthranilate; 2-Dehydro-3-deoxy-D-arabino-heptonate 7-phosphate; 6-Deoxy-5-ketofructose 1-phosphate; 2-Amino-3,7-dideoxy-D-threo-hept-6-ulosonic acid; L-Homophenylalanine; 2-Oxo-4-phenylbutyric acid; 2-Benzylmalic acid; 3-Benzylmalic acid; (4R,5R)-4,5-Dihydroxycyclohexa-1(6),2-diene-1-carboxylate

Related pathways:
* Glycolysis / Gluconeogenesis; Pentose phosphate pathway; Ubiquinone and other terpenoid-quinone biosynthesis; Tyrosine metabolism; Phenylalanine metabolism; Benzoate degradation; Tryptophan metabolism; Carbon fixation by Calvin cycle; Folate biosynthesis
